AGORA2 Paeniclostridium sordellii R32462: Vitamin B2 metabolism
Organism: Paeniclostridium sordellii R32462
9 reactions and 8 genes.
Reactions are grouped by the subsystem they have in other AGORA2 strains.

1. 3,4-Dihydroxy-2-butanone-4-phosphate synthase, EC 4.1.99.12
   D-ribulose 5-phosphate(2-) => 3,4-dihydroxy-2-butanone 4-phosphate + Formate + proton  (cytoplasm)
   Genes: Paeniclostridium_sordellii_R32462__.RAST.CDS.448 and Paeniclostridium_sordellii_R32462__.RAST.CDS.448

2. riboflavin synthase, EC 2.5.1.9
   4-(1-D-Ribitylamino)-5-aminouracil + 3,4-dihydroxy-2-butanone 4-phosphate => 6,7-Dimethyl-8-(1-D-ribityl)lumazine + 2 Water + hydrogenphosphate  (cytoplasm)
   Genes: Paeniclostridium_sordellii_R32462__.RAST.CDS.449

3. riboflavin synthase, EC 2.5.1.9
   2 6,7-Dimethyl-8-(1-D-ribityl)lumazine => 4-(1-D-Ribitylamino)-5-aminouracil + Riboflavin  (cytoplasm)
   Genes: Paeniclostridium_sordellii_R32462__.RAST.CDS.447

4. Riboflavin Kinase, EC 2.7.1.26
   ATP + Riboflavin => ADP + FMN + proton  (cytoplasm)
   Genes: Paeniclostridium_sordellii_R32462__.RAST.CDS.1931 and Paeniclostridium_sordellii_R32462__.RAST.CDS.1931

5. FMN Adenylyltransferase, EC 2.7.7.2
   ATP + FMN + proton => Flavin adenine dinucleotide oxidized + Diphosphate  (cytoplasm)
   Genes: Paeniclostridium_sordellii_R32462__.RAST.CDS.1931 and Paeniclostridium_sordellii_R32462__.RAST.CDS.1931

6. GTP cyclohydrolase II, EC 3.5.4.25
   GTP + 3 Water => 2,5-Diamino-6-hydroxy-4-(5-phosphoribosylamino)-pyrimidine + Formate + 2 proton + Diphosphate  (cytoplasm)
   Genes: Paeniclostridium_sordellii_R32462__.RAST.CDS.448

7. diaminohydroxyphosphoribosylaminopyrimidine deaminase, EC 3.5.4.26
   2,5-Diamino-6-hydroxy-4-(5-phosphoribosylamino)-pyrimidine + Water + proton => 5-Amino-6-(5-phosphoribosylamino)uracil + Ammonium  (cytoplasm)
   Genes: Paeniclostridium_sordellii_R32462__.RAST.CDS.446 and Paeniclostridium_sordellii_R32462__.RAST.CDS.446

8. 5-amino-6-(5-phosphoribosylamino)uracil reductase, EC 1.1.1.193
   5-Amino-6-(5-phosphoribosylamino)uracil + proton + Nicotinamide adenine dinucleotide phosphate - reduced => 5-Amino-6-(5-phosphoribitylamino)uracil + Nicotinamide adenine dinucleotide phosphate  (cytoplasm)
   Genes: Paeniclostridium_sordellii_R32462__.RAST.CDS.446

9. GTP diphosphokinase, EC 2.7.6.5
   ATP + GTP => AMP + Guanosine 3-diphosphate 5-triphosphate + proton  (cytoplasm)
   Genes: Paeniclostridium_sordellii_R32462__.RAST.CDS.2992 or Paeniclostridium_sordellii_R32462__.RAST.CDS.305 or Paeniclostridium_sordellii_R32462__.RAST.CDS.2854